Organism: Oryza sativa Japonica Group
Source: MapMan bin assignment (MapMan store resource 541)

Genes assigned to this bin (1):
- LOC4351707 (probable thiamine biosynthetic bifunctional enzyme, chloroplastic)

MapMan bin: Coenzyme metabolism > thiamine pyrophosphate biosynthesis > bifunctional hydroxymethylpyrimidine kinase and thiamine-phosphate diphosphorylase (Th1)
Identifier: 7.2.3
Parent bin: Coenzyme metabolism > thiamine pyrophosphate biosynthesis
